Isoleucine, leucine, valine biosynthesis in Ferroglobus placidus DSM 10642

Genome GCF_000025505.1 (Euryarchaeota); 9 of 11 orthologous groups present.

- IlvB, Acetolactate synthase large subunit (COG0028; EC 2.2.1.6): FERP_RS10860 (WP_012966632.1, 554 aa)
  2 pyruvate + H(+) = (2S)-2-acetolactate + CO2
- IlvH, Acetolactate synthase small subunit (COG0440; EC 2.2.1.6): FERP_RS10855 (WP_012966631.1, 161 aa)
  2 pyruvate + H(+) = (2S)-2-acetolactate + CO2
- IlvC, Ketol-acid reductoisomerase (COG0059; EC 1.1.1.86): FERP_RS01955 (WP_012964912.1, 334 aa)
  (1) (2R)-2,3-dihydroxy-3-methylbutanoate + NADP(+) = (2S)-2-acetolactate + NADPH + H(+). (2) (2R,3R)-2,3-dihydroxy-3-methylpentanoate + NADP(+) = (S)-2-ethyl-2-hydroxy-3-oxobutanoate + NADPH + H(+)
- IlvD, Dihydroxyacid dehydratase (COG0129; EC 4.2.1.9): FERP_RS07825 (WP_012966058.1, 546 aa)
  (2R)-2,3-dihydroxy-3-methylbutanoate = 3-methyl-2-oxobutanoate + H2O
- LeuA, Isopropylmalate synthase (COG0119; EC 2.3.3.13): FERP_RS07010 (WP_012965904.1, 489 aa), FERP_RS11450 (WP_012966749.1, 499 aa)
  3-methyl-2-oxobutanoate + acetyl-CoA + H2O = (2S)-2-isopropylmalate + CoA + H(+)
- LeuC, 3-isopropylmalate dehydratase large subunit (COG0065; EC 4.2.1.33): FERP_RS03495 (WP_012965216.1, 419 aa), FERP_RS12430 (WP_012966926.1, 416 aa)
  (2R,3S)-3-isopropylmalate = (2S)-2-isopropylmalate
- LeuD, 3-isopropylmalate dehydratase small subunit (COG0066; EC 4.2.1.33): FERP_RS07425 (WP_012965987.1, 167 aa), FERP_RS10665 (WP_012966594.1, 161 aa)
  (2R,3S)-3-isopropylmalate = (2S)-2-isopropylmalate
- IlvE, Branched-chain amino acid aminotransferase (COG0115; EC 2.6.1.42): FERP_RS00315 (WP_012964603.1, 292 aa)
  L-leucine + 2-oxoglutarate = 4-methyl-2-oxopentanoate + L-glutamate
- AspB, Alanine aminotransferase (COG0436; EC 2.6.1.2): FERP_RS02970 (WP_244403225.1, 376 aa), FERP_RS04050 (WP_012965320.1, 384 aa), FERP_RS05975 (WP_012965700.1, 377 aa), FERP_RS12225 (WP_012966888.1, 375 aa)
  L-alanine + 2-oxoglutarate = pyruvate + L-glutamate
Not found in this genome: IlvA (COG1171), TyrB (COG1448)
